L-histidine biosynthesis in Thioclava pacifica DSM 10166

Class: Amino-acid biosynthesis. Proteins placed by automatic annotation (unreviewed entries).

Sub-pathway: L-histidine from 5-phospho-alpha-D-ribose 1-diphosphate
Step 1 of 9: ATP phosphoribosyltransferase (EC 2.4.2.17). Genes: hisG (TP2_12665, A0A074J5S0)
  1-(5-phospho-beta-D-ribosyl)-ATP + diphosphate = 5-phospho-alpha-D-ribose 1-diphosphate + ATP [RHEA:18473]
Step 2 of 9: phosphoribosyl-ATP diphosphatase (EC 3.6.1.31). Genes: hisE (TP2_08625, A0A074J8X4)
  1-(5-phospho-beta-D-ribosyl)-ATP + H2O = 1-(5-phospho-beta-D-ribosyl)-5'-AMP + diphosphate + H(+) [RHEA:22828]
Step 3 of 9: phosphoribosyl-AMP cyclohydrolase (EC 3.5.4.19); phosphoribosyl-ATP diphosphatase (EC 3.6.1.31). Genes: hisI (TP2_09555, A0A074J5B6)
  1-(5-phospho-beta-D-ribosyl)-5'-AMP + H2O = 1-(5-phospho-beta-D-ribosyl)-5-[(5-phospho-beta-D-ribosylamino)methylideneamino]imidazole-4-carboxamide [RHEA:20049]
  1-(5-phospho-beta-D-ribosyl)-ATP + H2O = 1-(5-phospho-beta-D-ribosyl)-5'-AMP + diphosphate + H(+) [RHEA:22828]
Step 4 of 9: 1-(5-phosphoribosyl)-5-[(5-phosphoribosylamino)methylideneamino]imidazole-4-carboxamide isomerase (EC 5.3.1.16). Genes: hisA (TP2_15015, A0A074J4N6)
  1-(5-phospho-beta-D-ribosyl)-5-[(5-phospho-beta-D-ribosylamino)methylideneamino]imidazole-4-carboxamide = 5-[(5-phospho-1-deoxy-D-ribulos-1-ylimino)methylamino]-1-(5-phospho-beta-D-ribosyl)imidazole-4-carboxamide [RHEA:15469]
Step 5 of 9: imidazole glycerol-phosphate synthase (EC 4.3.2.10). Genes: hisF (TP2_08630, A0A074JAW8)
  5-[(5-phospho-1-deoxy-D-ribulos-1-ylimino)methylamino]-1-(5-phospho-beta-D-ribosyl)imidazole-4-carboxamide + L-glutamine = D-erythro-1-(imidazol-4-yl)glycerol 3-phosphate + 5-amino-1-(5-phospho-beta-D-ribosyl)imidazole-4-carboxamide + L-glutamate + H(+) [RHEA:24793]
Step 5 of 9: imidazole glycerol-phosphate synthase (EC 4.3.2.10); glutaminase (EC 3.5.1.2). Genes: hisH (TP2_15030, A0A074IZM6)
  5-[(5-phospho-1-deoxy-D-ribulos-1-ylimino)methylamino]-1-(5-phospho-beta-D-ribosyl)imidazole-4-carboxamide + L-glutamine = D-erythro-1-(imidazol-4-yl)glycerol 3-phosphate + 5-amino-1-(5-phospho-beta-D-ribosyl)imidazole-4-carboxamide + L-glutamate + H(+) [RHEA:24793]
  L-glutamine + H2O = L-glutamate + NH4(+) [RHEA:15889]
Step 6 of 9: imidazoleglycerol-phosphate dehydratase (EC 4.2.1.19). Genes: hisB (TP2_15035, A0A074JME6)
  D-erythro-1-(imidazol-4-yl)glycerol 3-phosphate = 3-(imidazol-4-yl)-2-oxopropyl phosphate + H2O [RHEA:11040]
Step 7 of 9: histidinol-phosphate transaminase (EC 2.6.1.9). Genes: hisC (TP2_02650, A0A074JKL3)
  L-histidinol phosphate + 2-oxoglutarate = 3-(imidazol-4-yl)-2-oxopropyl phosphate + L-glutamate [RHEA:23744]
Step 8 of 9: histidinol-phosphatase (EC 3.1.3.15). Genes: TP2_01460 (A0A074JF07)
  L-histidinol phosphate + H2O = L-histidinol + phosphate [RHEA:14465]
Step 9 of 9: histidinol dehydrogenase (EC 1.1.1.23). Genes: hisD (TP2_15560, A0A074JHQ3)
  L-histidinol + 2 NAD(+) + H2O = L-histidine + 2 NADH + 3 H(+) [RHEA:20641]
